Pathway: Pyrimidine metabolism - Komagataeibacter oboediens
KEGG pathway koi00240
Organism: Komagataeibacter oboediens (Prokaryotes > Bacteria > Alphaproteobacteria > Komagataeibacter)
The steps and any description are KEGG's general ones. This genome's genes are matched to them by orthology.
Class: Metabolism > Nucleotide metabolism

[Pyrimidine degradation, uracil => beta-alanine, thymine => 3-aminoisobutanoate (module M00046, complete in this genome)]
1. Uracil <=> 5,6-Dihydrouracil. 5,6-Dihydrouracil + NAD+ <=> Uracil + NADH + H+ (R00977, EC 1.3.1.1). Catalysed by dihydropyrimidine dehydrogenase (NAD+) subunit PreT: LV478_14065; dihydropyrimidine dehydrogenase (NAD+) subunit PreA: preA (LV478_14070).
2. 5,6-Dihydrouracil <=> 3-Ureidopropionate. 5,6-Dihydrouracil + H2O <=> 3-Ureidopropionate (R02269, EC 3.5.2.2). Catalysed by dihydropyrimidinase: LV478_09100, hydA (LV478_14050).
3. 3-Ureidopropionate => beta-Alanine. 3-Ureidopropionate + H2O <=> beta-Alanine + CO2 + Ammonia (R00905, EC 3.5.1.6). Catalysed by beta-ureidopropionase / N-carbamoyl-L-amino-acid hydrolase: LV478_10165, LV478_14075.
4. New starting compound: Thymine <=> (R)-5,6-Dihydrothymine. (R)-5,6-Dihydrothymine + NAD+ <=> Thymine + NADH + H+ (R11026, EC 1.3.1.1). Catalysed by dihydropyrimidine dehydrogenase (NAD+) subunit PreT: LV478_14065; dihydropyrimidine dehydrogenase (NAD+) subunit PreA: preA.
5. (R)-5,6-Dihydrothymine <=> (R)-3-Ureidoisobutyrate. (R)-5,6-Dihydrothymine + H2O <=> (R)-3-Ureidoisobutyrate (R03055, EC 3.5.2.2). Catalysed by dihydropyrimidinase: LV478_09100, hydA.
6. (R)-3-Ureidoisobutyrate => (R)-3-Amino-2-methylpropanoate. (R)-3-Ureidoisobutyrate + H2O <=> (R)-3-Amino-2-methylpropanoate + CO2 + Ammonia (R04666, EC 3.5.1.6). Catalysed by beta-ureidopropionase / N-carbamoyl-L-amino-acid hydrolase: LV478_10165, LV478_14075.

[Pyrimidine deoxyribonucleotide biosynthesis, UDP => dTTP (module M00938, complete in this genome)]
1. UDP => dUDP. dUDP + Thioredoxin disulfide + H2O <=> Thioredoxin + UDP (R02018, EC 1.17.4.1). Catalysed by ribonucleoside-diphosphate reductase alpha chain: LV478_15480, LV478_07145; ribonucleoside-diphosphate reductase beta chain: LV478_11870, LV478_13110, LV478_15485.
2. dUDP <=> dUTP. ATP + dUDP <=> ADP + dUTP (R02331, EC 2.7.4.6). Catalysed by nucleoside-diphosphate kinase: ndk (LV478_09070).
3. dUTP => dUMP. dUTP + H2O <=> dUMP + Diphosphate (R02100, EC 3.6.1.23). Catalysed by dUTP diphosphatase: dut (LV478_10220).
4. dUMP => dTMP. 5,10-Methylenetetrahydrofolate + dUMP + NADPH + H+ <=> Tetrahydrofolate + dTMP + NADP+ (R06613, EC 2.1.1.148). Catalysed by thymidylate synthase (FAD): thyX (LV478_06665), thyX (LV478_11575).
5. dTMP => dTDP. ATP + dTMP <=> ADP + dTDP (R02094, EC 2.7.4.9). Catalysed by dTMP kinase: tmk (LV478_15400).
6. dTDP <=> dTTP. ATP + dTDP <=> ADP + dTTP (R02093, EC 2.7.4.6). Catalysed by nucleoside-diphosphate kinase: ndk.

[Pyrimidine ribonucleotide biosynthesis, UMP => UDP/UTP,CDP/CTP (module M00052, complete in this genome)]
1. UMP <=> UDP. ATP + UMP <=> ADP + UDP (R00158, EC 2.7.4.22). Catalysed by uridylate kinase: pyrH (LV478_08530).
2. UDP <=> UTP. ATP + UDP <=> ADP + UTP (R00156, EC 2.7.4.6). Catalysed by nucleoside-diphosphate kinase: ndk.
3. UTP => CTP. ATP + UTP + Ammonia <=> ADP + Orthophosphate + CTP (R00571, EC 6.3.4.2). Catalysed by CTP synthase: LV478_15075. Alternatively: ATP + UTP + L-Glutamine + H2O <=> ADP + Orthophosphate + CTP + L-Glutamate (R00573, EC 6.3.4.2). Catalysed by CTP synthase: LV478_15075.
4. CTP <=> CDP. ATP + CDP <=> ADP + CTP (R00570, EC 2.7.4.6). Catalysed by nucleoside-diphosphate kinase: ndk.

[Deoxyribonucleotide biosynthesis, ADP/GDP/CDP/UDP => dATP/dGTP/dCTP/dUTP (module M00053, complete in this genome)]
1. ADP => dADP. dADP + Thioredoxin disulfide + H2O <=> Thioredoxin + ADP (R02017, EC 1.17.4.1). Catalysed by ribonucleoside-diphosphate reductase alpha chain: LV478_15480, LV478_07145; ribonucleoside-diphosphate reductase beta chain: LV478_11870, LV478_13110, LV478_15485.
2. dADP => dATP. ATP + dADP <=> ADP + dATP (R01137, EC 2.7.4.6). Catalysed by nucleoside-diphosphate kinase: ndk.
3. New starting compound: GDP => dGDP. dGDP + Thioredoxin disulfide + H2O <=> GDP + Thioredoxin (R02019, EC 1.17.4.1). Catalysed by ribonucleoside-diphosphate reductase alpha chain: LV478_15480, LV478_07145; ribonucleoside-diphosphate reductase beta chain: LV478_11870, LV478_13110, LV478_15485.
4. dGDP => dGTP. ATP + dGDP <=> ADP + dGTP (R01857, EC 2.7.4.6). Catalysed by nucleoside-diphosphate kinase: ndk.
5. New starting compound: CDP => dCDP. dCDP + Thioredoxin disulfide + H2O <=> Thioredoxin + CDP (R02024, EC 1.17.4.1). Catalysed by ribonucleoside-diphosphate reductase alpha chain: LV478_15480, LV478_07145; ribonucleoside-diphosphate reductase beta chain: LV478_11870, LV478_13110, LV478_15485.
6. dCDP <=> dCTP. ATP + dCDP <=> ADP + dCTP (R02326, EC 2.7.4.6). Catalysed by nucleoside-diphosphate kinase: ndk.
7. New starting compound: UDP => dUDP. Reaction R02018 (LV478_15480, LV478_07145, LV478_11870, LV478_13110, LV478_15485), as in step 1 of module M00938.
8. dUDP <=> dUTP. Reaction R02331 (ndk), as in step 2 of module M00938.

[De novo pyrimidine biosynthesis, glutamine (+ PRPP) => UMP (module M00051, partly present)]
1. L-Glutamine => Carbamoyl phosphate. 2 ATP + L-Glutamine + HCO3- + H2O <=> 2 ADP + Orthophosphate + L-Glutamate + Carbamoyl phosphate (R00575, EC 6.3.5.5). Catalysed by carbamoyl-phosphate synthase large subunit: carB (LV478_17635); carbamoyl-phosphate synthase small subunit: carA (LV478_17630).
2. Carbamoyl phosphate => N-Carbamoyl-L-aspartate. Carbamoyl phosphate + L-Aspartate <=> Orthophosphate + N-Carbamoyl-L-aspartate (R01397, EC 2.1.3.2). Catalysed by aspartate carbamoyltransferase catalytic subunit: LV478_03275.
3. N-Carbamoyl-L-aspartate <=> (S)-Dihydroorotate. (S)-Dihydroorotate + H2O <=> N-Carbamoyl-L-aspartate (R01993, EC 3.5.2.3). Catalysed by dihydroorotase: pyrC (LV478_03280), LV478_03555.
4. (S)-Dihydroorotate <=> Orotate. (S)-Dihydroorotate + Quinone <=> Orotate + Hydroquinone (R01868, EC 1.3.5.2). Catalysed by dihydroorotate dehydrogenase: LV478_18265. Alternatively: (S)-Dihydroorotate + NAD+ <=> Orotate + H+ + NADH (R01869, EC 1.3.1.14). Catalysed by dihydroorotate dehydrogenase electron transfer subunit: LV478_10175; dihydroorotate dehydrogenase (NAD+) catalytic subunit: LV478_10170.
5. Orotate + 5-Phospho-alpha-D-ribose 1-diphosphate <=> Orotidine 5'-phosphate. Orotidine 5'-phosphate + Diphosphate <=> Orotate + 5-Phospho-alpha-D-ribose 1-diphosphate (R01870, EC 2.4.2.10). Catalysed by orotate phosphoribosyltransferase: LV478_15505.
6. Orotidine 5'-phosphate => UMP. Orotidine 5'-phosphate <=> UMP + CO2 (R00965, EC 4.1.1.23). Catalysed by orotidine-5'-phosphate decarboxylase: pyrF (LV478_06000).

[Further reactions]
  Uracil => (Z)-3-Ureidoacrylate peracid. Uracil + Reduced FMN + Oxygen <=> (Z)-3-Ureidoacrylate peracid + FMN (R09936, EC 1.14.99.46). Catalysed by flavin reductase: LV478_02680, LV478_05765.
  3-Oxopropanoate => 3-Hydroxypropanoate. 3-Hydroxypropanoate + NADP+ <=> 3-Oxopropanoate + NADPH + H+ (R09289, EC 1.1.1.-). Catalysed by 3-hydroxypropanoate dehydrogenase: LV478_06250; 3-hydroxy acid dehydrogenase / malonic semialdehyde reductase: LV478_18250.
  Uracil => UMP. UMP + Diphosphate <=> Uracil + 5-Phospho-alpha-D-ribose 1-diphosphate (R00966, EC 2.4.2.9). Catalysed by uracil phosphoribosyltransferase: upp (LV478_17650).
  Uridine <=> Uracil. Uridine + Orthophosphate <=> Uracil + alpha-D-Ribose 1-phosphate (R01876, EC 2.4.2.3). Catalysed by uridine phosphorylase: LV478_10155.
  dUMP => dUDP. ATP + dUMP <=> ADP + dUDP (R02098, EC 2.7.4.9). Catalysed by dTMP kinase: tmk.
  Deoxyuridine <=> Uracil. Deoxyuridine + Orthophosphate <=> Uracil + 2-Deoxy-D-ribose 1-phosphate (R02484, EC 2.4.2.3). Catalysed by uridine phosphorylase: LV478_10155.
  dTTP => dTMP. dTTP + H2O <=> dTMP + Diphosphate (R11323, EC 3.6.1.9, 3.6.1.-). Catalysed by nucleoside triphosphate diphosphatase: mazG (LV478_08120); nucleoside triphosphate pyrophosphatase: LV478_03535, LV478_05605.
  UTP => UMP. UTP + H2O <=> UMP + Diphosphate (R00662, EC 3.6.1.9, 3.6.1.-). Catalysed by nucleoside triphosphate diphosphatase: mazG; nucleoside triphosphate pyrophosphatase: LV478_03535, LV478_05605.
  CTP => CMP. CTP + H2O <=> CMP + Diphosphate (R00515, EC 3.6.1.9, 3.6.1.-). Catalysed by nucleoside triphosphate diphosphatase: mazG; nucleoside triphosphate pyrophosphatase: LV478_03535, LV478_05605.
  Cytosine => Uracil. Cytosine + H2O <=> Uracil + Ammonia (R00974, EC 3.5.4.1). Catalysed by cytosine/creatinine deaminase: LV478_14135, LV478_14450.
  CMP <=> CDP. ATP + CMP <=> ADP + CDP (R00512, EC 2.7.4.25). Catalysed by CMP/dCMP kinase: cmk (LV478_18165).
  dCMP <=> dCDP. ATP + dCMP <=> ADP + dCDP (R01665, EC 2.7.4.25). Catalysed by CMP/dCMP kinase: cmk.
  2'-Deoxy-5-hydroxymethylcytidine-5'-diphosphate => 2'-Deoxy-5-hydroxymethylcytidine-5'-triphosphate. 2'-Deoxy-5-hydroxymethylcytidine-5'-diphosphate + ATP <=> 2'-Deoxy-5-hydroxymethylcytidine-5'-triphosphate + ADP (R00139, EC 2.7.4.6). Catalysed by nucleoside-diphosphate kinase: ndk.
  Deoxycytidine => Deoxyuridine. Deoxycytidine + H2O <=> Deoxyuridine + Ammonia (R02485, EC 3.5.4.5). Catalysed by cytidine deaminase: LV478_10315.
  dCTP => dUTP. dCTP + H2O <=> dUTP + Ammonia (R02325, EC 3.5.4.13). Catalysed by dCTP deaminase: dcd (LV478_03500).
  Cytidine => Uridine. Cytidine + H2O <=> Uridine + Ammonia (R01878, EC 3.5.4.5). Catalysed by cytidine deaminase: LV478_10315.
  5-Methylcytosine => Thymine. 5-Methylcytosine + H2O <=> Thymine + Ammonia (R01411, EC 3.5.4.1). Catalysed by cytosine/creatinine deaminase: LV478_14135, LV478_14450.
  2',3'-Cyclic UMP => 3'-UMP. 2',3'-Cyclic UMP + H2O <=> 3'-UMP (R03538, EC 3.1.4.16). Catalysed by 2',3'-cyclic-nucleotide 2'-phosphodiesterase: LV478_06960.
  2',3'-Cyclic CMP => 3'-CMP. 2',3'-Cyclic CMP + H2O <=> 3'-CMP (R03929, EC 3.1.4.16). Catalysed by 2',3'-cyclic-nucleotide 2'-phosphodiesterase: LV478_06960.

[Modules complete in this genome]
  Pyrimidine degradation, uracil => beta-alanine, thymine => 3-aminoisobutanoate (M00046)
  Pyrimidine ribonucleotide biosynthesis, UMP => UDP/UTP,CDP/CTP (M00052)
  Deoxyribonucleotide biosynthesis, ADP/GDP/CDP/UDP => dATP/dGTP/dCTP/dUTP (M00053)
  Pyrimidine deoxyribonucleotide biosynthesis, UDP => dTTP (M00938)
